NAD(+) biosynthesis in Anaeromyces robustus

Class: Cofactor biosynthesis. Proteins placed by automatic annotation (unreviewed entries).

Sub-pathway: iminoaspartate from L-aspartate (oxidase route)
Step 1 of 1: L-aspartate oxidase (EC 1.4.3.16). Genes: BCR32DRAFT_288535 (A0A1Y1UN92), BCR32DRAFT_276223 (A0A1Y1XJL9)
  L-aspartate + O2 = iminosuccinate + H2O2 [RHEA:25876]

Sub-pathway: nicotinate D-ribonucleotide from quinolinate
Step 1 of 1: nicotinate-nucleotide diphosphorylase (carboxylating) (EC 2.4.2.19). Genes: BCR32DRAFT_231181 (A0A1Y1XCF2)
  nicotinate beta-D-ribonucleotide + CO2 + diphosphate = quinolinate + 5-phospho-alpha-D-ribose 1-diphosphate + 2 H(+) [RHEA:12733]

Sub-pathway: deamido-NAD(+) from nicotinate D-ribonucleotide
Step 1 of 1: nicotinate-nucleotide adenylyltransferase (EC 2.7.7.18); nicotinamide-nucleotide adenylyltransferase (EC 2.7.7.1). Genes: BCR32DRAFT_262818 (A0A1Y1X8E1)
  nicotinate beta-D-ribonucleotide + ATP + H(+) = deamido-NAD(+) + diphosphate [RHEA:22860]
  beta-nicotinamide D-ribonucleotide + ATP + H(+) = diphosphate + NAD(+) [RHEA:21360]

Sub-pathway: NAD(+) from deamido-NAD(+) (L-Gln route)
Step 1 of 1: NAD(+) synthase (glutamine-hydrolyzing) (EC 6.3.5.1). Genes: BCR32DRAFT_329934 (A0A1Y1WNN2)
  deamido-NAD(+) + L-glutamine + ATP + H2O = L-glutamate + AMP + diphosphate + NAD(+) + H(+) [RHEA:24384]

Not placed at a step:
Other members. Genes: BCR32DRAFT_324185 (A0A1Y1XQJ1)
